L-tryptophan degradation via kynurenine pathway in Stenotrophomonas panacihumi

Class: Amino-acid degradation. Proteins placed by automatic annotation (unreviewed entries).

Sub-pathway: L-kynurenine from L-tryptophan
Step 1 of 2: tryptophan 2,3-dioxygenase (EC 1.13.11.11). Genes: kynA (ARC20_11410, A0A0R0AAD2)
  L-tryptophan + O2 = N-formyl-L-kynurenine [RHEA:24536]
